# Cell cycle - yeast - Kwoniella bestiolae
KEGG pathway kbi04111
Organism: Kwoniella bestiolae (Eukaryotes > Fungi > Basidiomycetes > Tremellomycetes)
Derived from the reference map by orthology, which does not show that the pathway is active here.
Class: Cellular Processes > Cell growth and death

Mitotic cell cycle progression is accomplished through a reproducible sequence of events, DNA replication (S phase) and mitosis (M phase) separated temporally by gaps (G1 and G2 phases). G1, S, and G2 phases are collectively known as interphase. In yeast Cdc28 is the catalytic subunit of the cyclin-dependent kinase (CDK). At G1 phase Cdc28 associates with G1-cyclins Cln1 to Cln3, while B-type cyclins Clb1 to Clb6 regulate Cdc28 during S, G2, and M phases. Cln3/Cdc28 activity is required for cells to pass through 'start', the commitment point in G1. When Cln3/Cdc28 accumulates more than a certain threshold, SBF (Swi4/Swi6) and MBF (Mbp1/Swi6) are activated, promoting transcription of Cln1, Cln2, and other genes required for S-phase progression. Cln1 and Cln2 interacting with Cdc28 promote activation of B-type cyclin associated CDK, which drives DNA replication and entry into mitosis. Specifically, Cdc28 association with Clb2 and Clb1 promotes entry into mitosis. Cells suffering from DNA damage, spindle misorientation, or spindle assembly defect do not undergo the metaphase-anaphase transition for chromosome segregation and fail to exit from mitosis. The spindle assembly checkpoint activates Mad2, which in turn prevents chromosome segregation by inhibiting degradation of the securin Pds1. Moreover, Pds1 is phosphorylated and stabilized in response to DNA damage in a Chk1-dependent manner. The spindle checkpoint is also involved in the Cdc14 release from the nucleolus. Cdc14 dephosphorylates Swi5, Sic1, and Cdh1, leading to inhibition of Cdc28 and degradation of cyclin required for mitotic exit.

[Interactions and regulation (reference wiring, genes placed by orthology)]
* I302_101161 activates I302_100219 by phosphorylation.
* I302_100219 dissociates from the complex of I302_102077 + I302_108039.
* The complex of I302_102077 + I302_108039 activates the complex of I302_102077 + I302_108039 + I302_108995.
* The complex of I302_102077 + I302_108039 + I302_108995 inhibits the complex of I302_107678 group (I302_107678, I302_101118, I302_105995, I302_108307, I302_101962, I302_107823, I302_104082, I302_101283, I302_103352) + I302_108039.
* The complex of I302_107678 group + I302_108039 inhibits I302_108434 by ubiquitination.
* I302_104769 binds I302_104886.
* The complex of I302_102785/I302_107082/I302_105105 + I302_102830/I302_103429 inhibits I302_100302 by ubiquitination.
* I302_100302 binds I302_107665 group (I302_107665, I302_103927, I302_108430, I302_105977).
* I302_107665 group binds I302_104787 group (I302_104787, I302_101567, I302_102635, I302_107318, I302_105615, I302_104879).
* The complex of I302_108481 + I302_108995 activates I302_108039 by phosphorylation.
* I302_108995 activates the complex of I302_102077 + I302_108039 + I302_108995.
* I302_101939 acts indirectly on the complex of I302_104040 + I302_107553.
* I302_101939 activates I302_100302 by phosphorylation.
* I302_102104 activates I302_101939 by dephosphorylation.
* I302_101509/I302_101612 binds I302_101939.
* I302_105421 inhibits the complex of I302_106704 + I302_105059 + I302_100720 + I302_103046.
* I302_108776 binds I302_104787 group.
* I302_102858 activates I302_104787 group by phosphorylation.
* The complex of I302_102785/I302_107082/I302_105105 + I302_101406 inhibits I302_107391/I302_108464 by ubiquitination.
* I302_107391/I302_108464 inhibits the complex of I302_101939 + I302_100443/I302_107783 by phosphorylation.
* I302_104136 inhibits I302_107391/I302_108464 by phosphorylation.
* The complex of I302_107678 group + I302_108434 inhibits I302_100443/I302_107783 by ubiquitination.
* The complex of I302_107664 + I302_101354/I302_101687 activates I302_103268 by phosphorylation.
* I302_103268 activates I302_108434 by dephosphorylation.

[Genes]
* I302_108481 (30211542): (RefSeq) uncharacterized protein [K02178; EC 2.7.11.1]
* I302_108995 (30212535): cell cycle arrest protein BUB3 [K02180]
* I302_104787 (30213543): (RefSeq) uncharacterized protein [K02209; EC 5.6.2.3]
* I302_101567 (30204649): (RefSeq) uncharacterized protein [K02210; EC 5.6.2.3]
* I302_102635 (30205723): (RefSeq) uncharacterized protein [K02212; EC 5.6.2.3]
* I302_100302 (30208073): cell division control protein 6 [K02213]
* I302_102858 (30205952): (RefSeq) uncharacterized protein [K02214; EC 2.7.11.1]
* I302_108920 (30212460): (RefSeq) uncharacterized protein [K02216; EC 2.7.11.1]
* I302_101509 (30204592): cyclin-dependent kinase regulatory subunit CKS1 [K02219]
* I302_101612 (30204692): cyclin-dependent kinase regulatory subunit CKS1 [K02219]
* I302_105421 (30213101): (RefSeq) uncharacterized protein [K02365; EC 3.4.22.49]
* I302_104136 (30207243): (RefSeq) uncharacterized protein [K02516; EC 2.1.1.320]
* I302_102077 (30205162): mitotic spindle assembly checkpoint protein MAD2 [K02537]
* I302_107318 (30211346): (RefSeq) uncharacterized protein [K02540; EC 5.6.2.3]
* I302_105615 (30209133): (RefSeq) uncharacterized protein [K02541; EC 5.6.2.3]
* I302_104879 (30213449): (RefSeq) uncharacterized protein [K02542; EC 5.6.2.3]
* I302_102104 (30205191): (RefSeq) uncharacterized protein [K02555; EC 3.1.3.48]
* I302_107665 (30210995): origin recognition complex subunit 1 [K02603]
* I302_103927 (30207031): origin recognition complex subunit 2 [K02604]
* I302_108430 (30211595): origin recognition complex subunit 4 [K02606]
* I302_105977 (30209500): origin recognition complex subunit 5 [K02607]
* I302_104769 (30213560): (RefSeq) uncharacterized protein [K02830; EC 3.1.11.2]
* I302_102785 (30205878): S-phase kinase-associated protein 1 [K03094]
* I302_107391 (30211270): (RefSeq) uncharacterized protein [K03114; EC 2.7.11.1]
* I302_108464 (30211559): (RefSeq) uncharacterized protein [K03114; EC 2.7.11.1]
* I302_107082 (30210052): cullin 1 [K03347]
* I302_107678 (30210982): anaphase-promoting complex subunit 1 [K03348]
* I302_101118 (30208893): anaphase-promoting complex subunit 2 [K03349]
* I302_105995 (30209518): anaphase-promoting complex subunit 3 [K03350]
* I302_108307 (30211723): anaphase-promoting complex subunit 4 [K03351]
* I302_101962 (30205044): anaphase-promoting complex subunit 5 [K03352]
* I302_107823 (30210836): anaphase-promoting complex subunit 6 [K03353]
* I302_104082 (30207186): anaphase-promoting complex subunit 8 [K03355]
* I302_101283 (30209056): anaphase-promoting complex subunit 10 [K03357]
* I302_103352 (30206452): anaphase-promoting complex subunit 11 [K03358]
* I302_103480 (30206580): F-box and leucine-rich repeat protein GRR1 [K03360]
* I302_102830 (30205924): F-box and WD-40 domain protein CDC4 [K03361]
* I302_103429 (30206528): F-box and WD-40 domain protein CDC4 [K03361]
* I302_108039 (30211994): cell division cycle 20, cofactor of APC complex [K03363]
* I302_108434 (30211591): cell division cycle 20-like protein 1, cofactor of APC complex [K03364]
* I302_104522 (30207627): serine/threonine-protein phosphatase 2A regulatory subunit A [K03456]
* I302_105105 (30212791): (RefSeq) RING-box protein 1A [K03868; EC 2.3.2.32]
* I302_101162 (30208936): serine/threonine-protein phosphatase 2A regulatory subunit B [K04354]
* I302_108593 (30212130): (RefSeq) uncharacterized protein [K04371; EC 2.7.11.24]
* I302_108667 (30212201): (RefSeq) mitogen-activated protein kinase CPK1 [K04371; EC 2.7.11.24]
* I302_107661 (30210999): (RefSeq) serine\/threonine-protein phosphatase PP2A catalytic subunit [K04382; EC 3.1.3.16]
* I302_101939 (30205022): (RefSeq) cyclin-dependent kinase 1 [K04563; EC 2.7.11.22]
* I302_108776 (30212312): cell division control protein 45 [K06628]
* I302_105059 (30213266): structural maintenance of chromosome 1 [K06636]
* I302_103268 (30206366): (RefSeq) uncharacterized protein [K06639; EC 3.1.3.16, 3.1.3.48]
* I302_104040 (30207144): (RefSeq) uncharacterized protein [K06655; EC 2.7.11.22]
* I302_107553 (30211104): PHO85 cyclin-1 [K06656]
* I302_104886 (30213442): cell cycle checkpoint protein [K06662]
* I302_106704 (30210433): structural maintenance of chromosome 3 (chondroitin sulfate proteoglycan 6) [K06669]
* I302_100720 (30208494): cohesin complex subunit SCC1 [K06670]
* I302_103046 (30206141): cohesin complex subunit SA-1/2 [K06671]
* I302_103225 (30206323): cohesin loading factor subunit SCC2 [K06672]
* I302_108514 (30211511): structural maintenance of chromosome 2 [K06674]
* I302_108683 (30212218): structural maintenance of chromosome 4 [K06675]
* I302_100622 (30208395): condensin complex subunit 2 [K06676]
* I302_103590 (30206690): condensin complex subunit 1 [K06677]
* I302_100219 (30207992): mitotic spindle assembly checkpoint protein MAD1 [K06679]
* I302_107664 (30210996): cell cycle protein kinase DBF2 [K06684; EC 2.7.11.-]
* I302_101354 (30204436): MOB kinase activator 1 [K06685]
* I302_101687 (30204763): MOB kinase activator 1 [K06685]
* I302_101161 (30208935): (RefSeq) uncharacterized protein [K08866; EC 2.7.12.1]
* I302_101406 (30204486): F-box and WD-40 domain protein MET30 [K10259]
* I302_102414 (30205503): mediator of replication checkpoint protein 1 [K11272]
* I302_107165 (30209968): pheromone receptor transcription factor [K12412]
* I302_108380 (30211645): (RefSeq) uncharacterized protein [K18669; EC 2.7.12.1]
* I302_100443 (30208218): G2/mitotic-specific cyclin 2 [K23469]
* I302_107783 (30210878): G2/mitotic-specific cyclin 2 [K23469]
